One subsystem of ecMitoYeast (mitoYeast-GEM), a genome-scale metabolic model of Saccharomyces cerevisiae S288C: 69 reactions and 36 genes.

reaction | equation | compartment | EC | gene rule | PMID
4-hydroxy-L-threonine synthase (No1) | 4-(phosphonooxy)-L-threonine + H2O + 7.9365e-05 holo_prot_P16120 -> 4-hydroxy-L-threonine + phosphate | cytoplasm | - | THR4 [YCR053W] | -
alanine glyoxylate aminotransferase (No1) | glyoxylate + L-alanine + 2.1204e-06 holo_prot_P43567 -> L-glycine + pyruvate | cytoplasm | - | AGX1 [YFL030W] | -
glycine hydroxymethyltransferase (reversible) (No1) | 5,10-methylenetetrahydrofolate + H2O + L-glycine + 1.7581e-05 holo_prot_P37291 -> L-serine + THF | cytoplasm | - | SHM2 [YLR058C] | -
cystathionine beta-synthase (No1) | L-homocysteine + L-serine + 1.292e-05 holo_prot_P32582 -> H2O + L-cystathionine | cytoplasm | - | CYS4 [YGR155W] | -
cystathionine g-lyase (No1) | H2O + L-cystathionine + 0.00015347 holo_prot_P31373 -> 2-oxobutanoate + ammonium + L-cysteine | cytoplasm | - | CYS3 [YAL012W] | -
O-succinylhomoserine lyase (L-cysteine) (arm) | L-cysteine + O-succinyl-L-homoserine -> pmet_r_0815 | cytoplasm | - | HSU1 [YLL058W] or YML082W or CYS3 [YAL012W] | -
O-succinylhomoserine lyase (L-cysteine) (No1) | 2.2957e-06 holo_prot_Q12198 + pmet_r_0815 -> H+ + L-cystathionine + succinate | cytoplasm | - | HSU1 [YLL058W] | -
O-succinylhomoserine lyase (L-cysteine) (reversible) (arm) | H+ + L-cystathionine + succinate -> pmet_r_0815_REV | cytoplasm | - | HSU1 [YLL058W] or YML082W or CYS3 [YAL012W] | -
O-succinylhomoserine lyase (L-cysteine) (reversible) (No1) | 2.2957e-06 holo_prot_Q12198 + pmet_r_0815_REV -> L-cysteine + O-succinyl-L-homoserine | cytoplasm | - | HSU1 [YLL058W] | -
O-succinylhomoserine lyase (L-cysteine) (reversible) (No2) | 2.2957e-06 holo_prot_Q04533 + pmet_r_0815_REV -> L-cysteine + O-succinyl-L-homoserine | cytoplasm | - | YML082W | -
O-succinylhomoserine lyase (L-cysteine) (reversible) (No3) | 0.00015347 holo_prot_P31373 + pmet_r_0815_REV -> L-cysteine + O-succinyl-L-homoserine | cytoplasm | - | CYS3 [YAL012W] | -
O-succinylhomoserine lyase (L-cysteine) (No2) | 2.2957e-06 holo_prot_Q04533 + pmet_r_0815 -> H+ + L-cystathionine + succinate | cytoplasm | - | YML082W | -
O-succinylhomoserine lyase (L-cysteine) (No3) | 0.0018519 holo_prot_P31373 + pmet_r_0815 -> H+ + L-cystathionine + succinate | cytoplasm | - | CYS3 [YAL012W] | -
glycine hydroxymethyltransferase (No1) | L-serine + THF + 1.8519e-05 holo_prot_P37291 -> 5,10-methylenetetrahydrofolate + H2O + L-glycine | cytoplasm | - | SHM2 [YLR058C] | -
L-serine deaminase (No1) | L-serine + 6.9444e-05 holo_prot_P25379 -> ammonium + pyruvate | cytoplasm | - | CHA1 [YCL064C] | -
L-serine dehydrogenase (No1) | L-serine + NADP(+) + 2.5253e-05 holo_prot_Q05016 -> H+ + L-alpha-formylglycine + NADPH | cytoplasm | - | ORA1 [YMR226C] | -
tryptophan synthase (indoleglycerol phosphate) (No1) | 1-C-(indol-3-yl)glycerol 3-phosphate + L-serine + 0.012456 holo_prot_P00931 -> glyceraldehyde 3-phosphate + H2O + L-tryptophan | cytoplasm | - | TRP5 [YGL026C] | -
aspartate kinase (No1) | ATP + L-aspartate + 1.2237e-06 holo_prot_P10869 -> 4-phospho-L-aspartate + ADP | cytoplasm | - | HOM3 [YER052C] | -
aspartate-semialdehyde dehydrogenase (No1) | 4-phospho-L-aspartate + H+ + NADPH + 1.4635e-06 holo_prot_P13663 -> L-aspartate 4-semialdehyde + NADP(+) + phosphate | cytoplasm | - | HOM2 [YDR158W] | -
homoserine dehydrogenase (NADH) (No1) | H+ + L-aspartate 4-semialdehyde + NADH + 1.2302e-05 holo_prot_P31116 -> L-homoserine + NAD | cytoplasm | - | HOM6 [YJR139C] | -
homoserine kinase (No1) | ATP + L-homoserine + 6.8083e-06 holo_prot_P17423 -> ADP + H+ + O-phospho-L-homoserine | cytoplasm | - | THR1 [YHR025W] | -
threonine synthase (No1) | H2O + O-phospho-L-homoserine + 6.8083e-08 holo_prot_P16120 -> L-threonine + phosphate | cytoplasm | - | THR4 [YCR053W] | -
L-threonine deaminase (No1) | L-threonine + 2.6455e-05 holo_prot_P25379 -> 2-oxobutanoate + ammonium | cytoplasm | - | CHA1 [YCL064C] | -
threonine aldolase (No1) | L-threonine + 6.4599e-06 holo_prot_P37303 -> acetaldehyde + L-glycine | cytoplasm | - | GLY1 [YEL046C] | -
homoserine dehydrogenase (NADP) (No1) | H+ + L-aspartate 4-semialdehyde + NADPH + 1.2302e-05 holo_prot_P31116 -> L-homoserine + NADP(+) | cytoplasm | - | HOM6 [YJR139C] | -
L-allo-threonine dehydrogenase (No1) | L-allothreonine + NADP(+) + 5.2609e-06 holo_prot_Q05016 -> H+ + L-2-amino-3-oxobutanoate + NADPH | cytoplasm | - | ORA1 [YMR226C] | -
L-allo-threonine dehydrogenase (reversible) (No1) | H+ + L-2-amino-3-oxobutanoate + NADPH + 5.2609e-06 holo_prot_Q05016 -> L-allothreonine + NADP(+) | cytoplasm | - | ORA1 [YMR226C] | -
L-allo-threonine aldolase (No1) | L-allothreonine + 6.4599e-06 holo_prot_P37303 -> acetaldehyde + L-glycine | cytoplasm | - | GLY1 [YEL046C] | -
L-threonine deaminase (arm) | L-threonine -> pmet_r_0693 | mitochondrion | - | ILV1 [YER086W] or CHA1 [YCL064C] | -
L-threonine deaminase (No1) | 9.6787e-07 holo_prot_P00927 + pmet_r_0693 -> 2-oxobutanoate + ammonium | mitochondrion | - | ILV1 [YER086W] | -
L-threonine deaminase (No2) | 2.6455e-05 holo_prot_P25379 + pmet_r_0693 -> 2-oxobutanoate + ammonium | mitochondrion | - | CHA1 [YCL064C] | -
pyruvate dehydrogenase (No1) | CoA + NAD + pyruvate + 3.9739e-06 holo_prot_P12695 + 3.9739e-06 holo_prot_P09624 + 3.9739e-06 holo_prot_P16387 + 3.9739e-06 holo_prot_P16451 + 3.9739e-06 holo_prot_P32473 -> acetyl-CoA + CO2 + NADH | mitochondrion | - | PDB1 [YBR221C] and PDA1 [YER178W] and LPD1 [YFL018C] and PDX1 [YGR193C] and LAT1 [YNL071W] | -
tetrahydrofolate aminomethyltransferase (No1) | 5,10-methenyl-THF + H2O + 1.6898e-07 holo_prot_P39726 + 1.6898e-07 holo_prot_P09624 + 1.6898e-07 holo_prot_P48015 + 1.6898e-07 holo_prot_P49095 -> 5-formyltetrahydrofolic acid + H+ | mitochondrion | - | GCV3 [YAL044C] and GCV1 [YDR019C] and LPD1 [YFL018C] and GCV2 [YMR189W] | -
sedoheptulose bisphosphatase (No1) | sedoheptulose 1,7-bisphosphate + 6.6138e-05 holo_prot_P36136 -> phosphate + sedoheptulose 7-phosphate | cytoplasm | - | SHB17 [YKR043C] | -
PS synthase (1-16:0, 2-16:1), ER membrane (No1) | CDP-diacylglycerol (1-16:0, 2-16:1) [endoplasmic reticulum membrane] + L-serine [endoplasmic reticulum membrane] + 8.547e-07 holo_prot_P08456 [cytoplasm] -> H+ [endoplasmic reticulum membrane] + CMP [endoplasmic reticulum membrane] + phosphatidyl-L-serine (1-16:0, 2-16:1) [endoplasmic reticulum membrane] | several | - | CHO1 [YER026C] | -
PS synthase (1-16:1, 2-16:1), ER membrane (No1) | CDP-diacylglycerol (1-16:1, 2-16:1) [endoplasmic reticulum membrane] + L-serine [endoplasmic reticulum membrane] + 8.547e-07 holo_prot_P08456 [cytoplasm] -> H+ [endoplasmic reticulum membrane] + CMP [endoplasmic reticulum membrane] + phosphatidyl-L-serine (1-16:1, 2-16:1) [endoplasmic reticulum membrane] | several | - | CHO1 [YER026C] | -
PS synthase (1-18:0, 2-16:1), ER membrane (No1) | CDP-diacylglycerol (1-18:0, 2-16:1) [endoplasmic reticulum membrane] + L-serine [endoplasmic reticulum membrane] + 8.547e-07 holo_prot_P08456 [cytoplasm] -> H+ [endoplasmic reticulum membrane] + CMP [endoplasmic reticulum membrane] + phosphatidyl-L-serine (1-18:0, 2-16:1) [endoplasmic reticulum membrane] | several | - | CHO1 [YER026C] | -
PS synthase (1-18:1, 2-16:1), ER membrane (No1) | CDP-diacylglycerol (1-18:1, 2-16:1) [endoplasmic reticulum membrane] + L-serine [endoplasmic reticulum membrane] + 8.547e-07 holo_prot_P08456 [cytoplasm] -> H+ [endoplasmic reticulum membrane] + CMP [endoplasmic reticulum membrane] + phosphatidyl-L-serine (1-18:1, 2-16:1) [endoplasmic reticulum membrane] | several | - | CHO1 [YER026C] | -
PS synthase (1-16:0, 2-18:1), ER membrane (No1) | CDP-diacylglycerol (1-16:0, 2-18:1) [endoplasmic reticulum membrane] + L-serine [endoplasmic reticulum membrane] + 8.547e-07 holo_prot_P08456 [cytoplasm] -> H+ [endoplasmic reticulum membrane] + CMP [endoplasmic reticulum membrane] + phosphatidyl-L-serine (1-16:0, 2-18:1) [endoplasmic reticulum membrane] | several | - | CHO1 [YER026C] | -
PS synthase (1-16:1, 2-18:1), ER membrane (No1) | CDP-diacylglycerol (1-16:1, 2-18:1) [endoplasmic reticulum membrane] + L-serine [endoplasmic reticulum membrane] + 8.547e-07 holo_prot_P08456 [cytoplasm] -> H+ [endoplasmic reticulum membrane] + CMP [endoplasmic reticulum membrane] + phosphatidyl-L-serine (1-16:1, 2-18:1) [endoplasmic reticulum membrane] | several | - | CHO1 [YER026C] | -
PS synthase (1-18:0, 2-18:1), ER membrane (No1) | CDP-diacylglycerol (1-18:0, 2-18:1) [endoplasmic reticulum membrane] + L-serine [endoplasmic reticulum membrane] + 8.547e-07 holo_prot_P08456 [cytoplasm] -> H+ [endoplasmic reticulum membrane] + CMP [endoplasmic reticulum membrane] + phosphatidyl-L-serine (1-18:0, 2-18:1) [endoplasmic reticulum membrane] | several | - | CHO1 [YER026C] | -
PS synthase (1-18:1, 2-18:1), ER membrane (No1) | CDP-diacylglycerol (1-18:1, 2-18:1) [endoplasmic reticulum membrane] + L-serine [endoplasmic reticulum membrane] + 8.547e-07 holo_prot_P08456 [cytoplasm] -> H+ [endoplasmic reticulum membrane] + CMP [endoplasmic reticulum membrane] + phosphatidyl-L-serine (1-18:1, 2-18:1) [endoplasmic reticulum membrane] | several | - | CHO1 [YER026C] | -
5-aminolevulinate synthase (No1) | H+ + L-glycine + succinyl-CoA + 0.00042215 holo_prot_P09950 -> 5-aminolevulinate + CO2 + CoA | mitochondrion | - | HEM1 [YDR232W] | -
diphosphoglyceromutase (No1) | 1,3-bisphospho-D-glycerate + 4.8225e-07 holo_prot_P00950 -> 2,3-bisphospho-D-glyceric acid + H+ | cytoplasm | - | GPM1 [YKL152C] | -
diphosphoglyceromutase (reversible) (No1) | 2,3-bisphospho-D-glyceric acid + H+ + 4.8225e-07 holo_prot_P00950 -> 1,3-bisphospho-D-glycerate | cytoplasm | - | GPM1 [YKL152C] | -
glycine cleavage system (No1) | L-glycine + NAD + THF + 1.6898e-07 holo_prot_P39726 + 1.6898e-07 holo_prot_P09624 + 1.6898e-07 holo_prot_P48015 + 1.6898e-07 holo_prot_P49095 -> 5,10-methylenetetrahydrofolate + ammonium + CO2 + NADH | mitochondrion | - | GCV3 [YAL044C] and GCV1 [YDR019C] and LPD1 [YFL018C] and GCV2 [YMR189W] | -
glycine hydroxymethyltransferase (reversible) (No1) | 5,10-methylenetetrahydrofolate + H2O + L-glycine + 1.7581e-05 holo_prot_P37292 -> L-serine + THF | mitochondrion | - | SHM1 [YBR263W] | -
glycine hydroxymethyltransferase (No1) | L-serine + THF + 1.8519e-05 holo_prot_P37292 -> 5,10-methylenetetrahydrofolate + H2O + L-glycine | mitochondrion | - | SHM1 [YBR263W] | -
glycine-cleavage complex (lipoamide) (No1) | H+ + L-glycine + lipoamide + 4.2801e-07 holo_prot_P39726 + 4.2801e-07 holo_prot_P09624 + 4.2801e-07 holo_prot_P48015 + 4.2801e-07 holo_prot_P49095 -> CO2 + S(8)-aminomethyldihydrolipoamide | mitochondrion | - | GCV3 [YAL044C] and GCV1 [YDR019C] and LPD1 [YFL018C] and GCV2 [YMR189W] | -
glycine-cleavage system (lipoamide) (No1) | S(8)-aminomethyldihydrolipoamide + THF + 1.6898e-07 holo_prot_P39726 + 1.6898e-07 holo_prot_P09624 + 1.6898e-07 holo_prot_P48015 + 1.6898e-07 holo_prot_P49095 -> 5,10-methylenetetrahydrofolate + ammonium + dihydrolipoamide | mitochondrion | - | GCV3 [YAL044C] and GCV1 [YDR019C] and LPD1 [YFL018C] and GCV2 [YMR189W] | -
glycine-cleavage complex (lipoamide) (arm) | dihydrolipoamide + NAD -> pmet_r_0505 | mitochondrion | - | (GCV3 [YAL044C] and GCV1 [YDR019C] and LPD1 [YFL018C] and GCV2 [YMR189W]) or (KGD2 [YDR148C] and LPD1 [YFL018C] and KGD1 [YIL125W]) | -
glycine-cleavage complex (lipoamide) (No1) | 3.0899e-07 holo_prot_P39726 + 3.0899e-07 holo_prot_P09624 + 3.0899e-07 holo_prot_P48015 + 3.0899e-07 holo_prot_P49095 + pmet_r_0505 -> H+ + lipoamide + NADH | mitochondrion | - | GCV3 [YAL044C] and GCV1 [YDR019C] and LPD1 [YFL018C] and GCV2 [YMR189W] | -
oxoglutarate dehydrogenase (lipoamide) (No1) | 2-oxoglutarate + H+ + lipoamide + 4.996e-06 holo_prot_P19262 + 4.996e-06 holo_prot_P09624 + 4.996e-06 holo_prot_P20967 -> CO2 + S(8)-succinyldihydrolipoamide | mitochondrion | - | KGD2 [YDR148C] and LPD1 [YFL018C] and KGD1 [YIL125W] | -
oxoglutarate dehydrogenase (dihydrolipoamide S-succinyltransferase) (No1) | CoA + S(8)-succinyldihydrolipoamide + 4.996e-06 holo_prot_P19262 + 4.996e-06 holo_prot_P09624 + 4.996e-06 holo_prot_P20967 -> dihydrolipoamide + succinyl-CoA | mitochondrion | - | KGD2 [YDR148C] and LPD1 [YFL018C] and KGD1 [YIL125W] | -
glycine-cleavage complex (lipoamide) (No2) | 9.992e-06 holo_prot_P19262 + 9.992e-06 holo_prot_P09624 + 9.992e-06 holo_prot_P20967 + pmet_r_0505 -> H+ + lipoamide + NADH | mitochondrion | - | KGD2 [YDR148C] and LPD1 [YFL018C] and KGD1 [YIL125W] | -
glycine-cleavage complex (lipoylprotein) (No1) | H+ + L-glycine + lipoylprotein + 1.6898e-07 holo_prot_P39726 + 1.6898e-07 holo_prot_P09624 + 1.6898e-07 holo_prot_P48015 + 1.6898e-07 holo_prot_P49095 -> CO2 + S(8)-aminomethyldihydrolipoylprotein | mitochondrion | - | GCV3 [YAL044C] and GCV1 [YDR019C] and LPD1 [YFL018C] and GCV2 [YMR189W] | -
glycine-cleavage complex (lipoylprotein) (No1) | S(8)-aminomethyldihydrolipoylprotein + THF + 1.6898e-07 holo_prot_P39726 + 1.6898e-07 holo_prot_P09624 + 1.6898e-07 holo_prot_P48015 + 1.6898e-07 holo_prot_P49095 -> 5,10-methylenetetrahydrofolate + ammonium + dihydrolipoylprotein | mitochondrion | - | GCV3 [YAL044C] and GCV1 [YDR019C] and LPD1 [YFL018C] and GCV2 [YMR189W] | -
glycine-cleavage complex (lipoylprotein) (No1) | dihydrolipoylprotein + NAD + 1.6898e-07 holo_prot_P39726 + 1.6898e-07 holo_prot_P09624 + 1.6898e-07 holo_prot_P48015 + 1.6898e-07 holo_prot_P49095 -> H+ + lipoylprotein + NADH | mitochondrion | - | GCV3 [YAL044C] and GCV1 [YDR019C] and LPD1 [YFL018C] and GCV2 [YMR189W] | -
phosphoglycerate dehydrogenase (arm) | 3-phosphonato-D-glycerate(3-) + NAD -> pmet_r_0891 | cytoplasm | - | SER3 [YER081W] or SER33 [YIL074C] | -
phosphoglycerate dehydrogenase (No1) | 8.9318e-07 holo_prot_P40054 + pmet_r_0891 -> 3-phospho-hydroxypyruvate + H+ + NADH | cytoplasm | - | SER3 [YER081W] | -
phosphoserine transaminase (No1) | 3-phospho-hydroxypyruvate + L-glutamate + 0.00011156 holo_prot_P33330 -> 2-oxoglutarate + 3-phospho-serine | cytoplasm | - | SER1 [YOR184W] | -
phosphoserine phosphatase (L-serine) (No1) | 3-phospho-serine + H2O + 3.4549e-07 holo_prot_P42941 -> L-serine + phosphate | cytoplasm | - | SER2 [YGR208W] | -
phosphoglycerate dehydrogenase (No2) | 8.9318e-07 holo_prot_P40510 + pmet_r_0891 -> 3-phospho-hydroxypyruvate + H+ + NADH | cytoplasm | - | SER33 [YIL074C] | -
phosphoglycerate mutase (arm) | 3-phosphonato-D-glycerate(3-) -> pmet_r_0893 | cytoplasm | - | YOR283W or GPM1 [YKL152C] | -
phosphoglycerate mutase (No1) | 3.3347e-07 holo_prot_Q12040 + pmet_r_0893 -> 2-phospho-D-glyceric acid | cytoplasm | - | YOR283W | -
phosphoglycerate mutase (reversible) (arm) | 2-phospho-D-glyceric acid -> pmet_r_0893_REV | cytoplasm | - | YOR283W or GPM1 [YKL152C] | -
phosphoglycerate mutase (reversible) (No1) | 3.3347e-07 holo_prot_Q12040 + pmet_r_0893_REV -> 3-phosphonato-D-glycerate(3-) | cytoplasm | - | YOR283W | -
phosphoglycerate mutase (reversible) (No2) | 4.8225e-07 holo_prot_P00950 + pmet_r_0893_REV -> 3-phosphonato-D-glycerate(3-) | cytoplasm | - | GPM1 [YKL152C] | -
phosphoglycerate mutase (No2) | 4.8225e-07 holo_prot_P00950 + pmet_r_0893 -> 2-phospho-D-glyceric acid | cytoplasm | - | GPM1 [YKL152C] | -

Genes: THR4, HEM1, AGX1, HOM3, HOM2, CYS4, CYS3, GPM1, GCV3, GCV1, LPD1, GCV2, SHM2, SHM1, KGD2, KGD1, HOM6, THR1, GLY1, ORA1, CHA1, ILV1, HSU1, YML082W, SER3, SER33, YOR283W, SER2, SER1, PDB1, PDA1, PDX1, LAT1, TRP5, SHB17, CHO1

Subsystem: Glycine, serine and threonine metabolism